Cell wall biosynthesis in Lachnospiraceae nov ERR1022353
Subsystem of AGORA2 Lachnospiraceae nov ERR1022353, a genome-scale metabolic model of Lachnospiraceae nov ERR1022353, version 2.01. It holds 31 reactions and 27 genes.
Reactions are grouped by the subsystem they have in other AGORA2 strains.

- N-Acetyl-beta-D-mannosaminyl-1,4-N-acetyl-D- glucosaminyldiphosphoundecaprenol + 45 CDPglycerol <-> 45 CMP + 45 H+ + Prenol-45n teichoic acid in the cytoplasm. CDP-glycerol polyglycerophosphate glycerophosphotransferase, no gene assigned.
- 45 D-alanine + 45 ATP + Prenol-45n teichoic acid -> 45 AMP + 45 H2O + 45 Diphosphate + Prenol-45n teichoic acid-alanine substituted in the cytoplasm. D-alanine-polyphosphoribitol ligase, no gene assigned.
- Peptidoglycan polymer (n-1 subunits) + Prenol-45n teichoic acid-alanine substituted <-> glycerol teichoic acid (n=45), linked, D-ala substituted + Undecaprenyl phosphate in the cytoplasm. Teichoic acid D-alanine substituted export, encoded by ERR1022353.contigs.RAST.CDS.4848 and (ERR1022353.contigs.RAST.CDS.4864 or ERR1022353.contigs.RAST.CDS.1296).
- UDP-N-acetyl-alpha-D-glucosamine(2-) + Undecaprenyl phosphate -> UMP + Undecaprenyl diphospho N-acetyl-glucosamine in the cytoplasm. UDP-N-acetylglucosamine:undecaprenylphosphate N-acetylglucosamine -1-phosphate transferase (EC 2.7.8.33), no gene assigned.
- H2O + 30 UDP-N-acetyl-D-galactosamine(2-) + 30 UDPglucose <-> minor teichoic acid (acetylgalactosamine glucose phosphate, n=30) + 30 UDP + 30 UMP in the cytoplasm. Minor teichoic acid synthesis (n=30), no gene assigned.
- 45 UDP-N-acetyl-D-galactosamine(2-) + 45 UDP-D-glucuronate <-> 45 H+ + teichuronic acid (GlcA + GalNac, 45 repeating unit) + 45 UDP + 45 UMP in the cytoplasm. teichuronic acid n=45 unlinked GalNAc-GlcA repeated, encoded by unknown genes and ERR1022353.contigs.RAST.CDS.5129.
- UDP-N-acetylmuramoyl-L-alanyl-gamma-D-glutamyl-L-lysyl-D-alanyl-D-alanine + Undecaprenyl phosphate -> Undecaprenyl-diphospho-N-acetylmuramoyl-L-alanyl-gamma-D-glutamyl-L-lysyl-D-alanyl-D-alanine + UMP in the cytoplasm. phospho-N-acetylmuramoyl-pentapeptide-transferase (gamma-glutamate) (EC 2.7.8.13), encoded by ERR1022353.contigs.RAST.CDS.2171.
- Undecaprenyl-diphospho-N-acetylmuramoyl-L-alanyl-gamma-D-glutamyl-L-lysyl-D-alanyl-D-alanine + UDP-N-acetyl-alpha-D-glucosamine(2-) -> H+ + Undecaprenyl-diphospho-N-acetylmuramoyl-(N-acetylglucosamine)-L-alanyl-gamma-D-glutamyl-L-lysyl-D-alanyl-D-alanine + UDP in the cytoplasm. UDP-N-acetylglucosamine-N-acetylmuramyl-(pentapeptide)pyrophosphoryl-undecaprenol N-acetylglucosamine transferase (EC 2.4.1.227), encoded by ERR1022353.contigs.RAST.CDS.4469.
- ATP + Ammonium + Undecaprenyl-diphospho-N-acetylmuramoyl-(N-acetylglucosamine)-L-alanyl-gamma-D-glutamyl-L-lysyl-D-alanyl-D-alanine -> ADP + H+ + phosphate + Undecaprenyl-diphospho-N-acetylmuramoyl-(N-acetylglucosamine)-L-alanyl-D-isoglutaminyl-L-lysyl-D-alanyl-D-alanine in the cytoplasm. glutamine synthetase (uaaGgla) (EC 6.3.1.2), encoded by ERR1022353.contigs.RAST.CDS.3142 or ERR1022353.contigs.RAST.CDS.3723.
- Undecaprenyl phosphate + UDP-N-acetylmuramoyl-L-alanyl-D-glutamyl-meso-2,6-diaminopimeloyl-D-alanyl-D-alanine -> Undecaprenyl-diphospho-N-acetylmuramoyl-L-alanyl-D-glutamyl-meso-2,6-diaminopimeloyl-D-alanyl-D-alanine + UMP in the cytoplasm. phospho-N-acetylmuramoyl-pentapeptide-transferase (meso-2,6-diaminopimelate) (EC 2.7.8.13), encoded by ERR1022353.contigs.RAST.CDS.2171.
- UDP-N-acetyl-alpha-D-glucosamine(2-) + Undecaprenyl-diphospho-N-acetylmuramoyl-L-alanyl-D-glutamyl-meso-2,6-diaminopimeloyl-D-alanyl-D-alanine -> H+ + Undecaprenyl-diphospho-N-acetylmuramoyl-(N-acetylglucosamine)-L-ala-D-glu-meso-2,6-diaminopimeloyl-D-ala-D-ala + UDP in the cytoplasm. UDP-N-acetylglucosamine-N-acetylmuramyl-(pentapeptide)pyrophosphoryl-undecaprenol N-acetylglucosamine transferase (EC 2.4.1.227), encoded by ERR1022353.contigs.RAST.CDS.4469.
- ATP + Ammonium + Undecaprenyl-diphospho-N-acetylmuramoyl-(N-acetylglucosamine)-L-ala-D-glu-meso-2,6-diaminopimeloyl-D-ala-D-ala -> ADP + H+ + phosphate + Undecaprenyl-diphospho-N-acetylmuramoyl-(N-acetylglucosamine)-L-alanyl-D-glutaminyl-meso-2,6-diaminopimeloyl-D-alanyl-D-alanine in the cytoplasm. glutamine synthetase (uaagmda) (EC 6.3.1.2), encoded by ERR1022353.contigs.RAST.CDS.3723 or ERR1022353.contigs.RAST.CDS.3142.
- Peptidoglycan polymer (n-1 subunits) + H+ + Undecaprenyl-diphospho-N-acetylmuramoyl-(N-acetylglucosamine)-L-ala-D-glu-meso-2,6-diaminopimeloyl-D-ala-D-ala -> Peptidoglycan polymer (n subunits) + CO2 + Undecaprenyl diphosphate in the cytoplasm. Peptidoglycan subunit synthesis, encoded by ERR1022353.contigs.RAST.CDS.4547 or ERR1022353.contigs.RAST.CDS.1902 or ERR1022353.contigs.RAST.CDS.5033.
- H2O + Undecaprenyl diphosphate -> H+ + phosphate + Undecaprenyl phosphate in the cytoplasm. undecaprenyl-diphosphatase (EC 3.6.1.27), encoded by ERR1022353.contigs.RAST.CDS.1155.
- Peptidoglycan polymer (n-1 subunits) + Prenol-45n teichoic acid-glucose substituted <-> glycerol teichoic acid (n=45), linked, glucose substituted + Undecaprenyl phosphate in the cytoplasm. Teichoic acid glucose substituted export, encoded by ERR1022353.contigs.RAST.CDS.4848 and (ERR1022353.contigs.RAST.CDS.1296 or ERR1022353.contigs.RAST.CDS.4864).
- Peptidoglycan polymer (n-1 subunits) + Prenol-45n teichoic acid <-> glycerol teichoic acid (n=45), linked, unsubstituted + Undecaprenyl phosphate in the cytoplasm. Teichoic acid unsubstituted export, encoded by (ERR1022353.contigs.RAST.CDS.4864 or ERR1022353.contigs.RAST.CDS.1296) and ERR1022353.contigs.RAST.CDS.4848.
- Prenol-45n teichoic acid + 45 UDPglucose <-> 45 H+ + Prenol-45n teichoic acid-glucose substituted + 45 UDP in the cytoplasm. Polyglycerol-phosphate alpha-glucosyltransferase, no gene assigned.
- Acetyl-CoA + D-Glucosamine 1-phosphate -> N-Acetyl-D-glucosamine 1-phosphate + CoA + H+ in the cytoplasm. glucosamine-1-phosphate N-acetyltransferase (EC 2.3.1.157), encoded by unknown gene and ERR1022353.contigs.RAST.CDS.4088.
- ATP + Ammonium + Undecaprenyl-diphospho-N-acetylmuramoyl-(N-acetylglucosamine)-L-alanyl-D-glutamyl-L-lysyl-D-alanyl-D-alanine -> ADP + H+ + phosphate + Undecaprenyl-diphospho-N-acetylmuramoyl-(N-acetylglucosamine)-L-alanyl-D-glutaminyl-L-lysyl-D-alanyl-D-alanine in the cytoplasm. glutamine synthetase (uaaAgld) (EC 6.3.1.2), encoded by ERR1022353.contigs.RAST.CDS.3142 or ERR1022353.contigs.RAST.CDS.3723.
- Glycerol 3-phosphate + fa6coa,Iso-C16:0 CoA Isohexadecanoyl-CoA <-> 1-hexadecanoyl-sn-glycerol 3-phosphate + CoA in the cytoplasm. Hexadecanoyl(palmitoyl)-glycerol-3-phosphate O-acyltransferase, encoded by ERR1022353.contigs.RAST.CDS.3884 and ERR1022353.contigs.RAST.CDS.92.
- D-Glucosamine 1-phosphate <-> D-Glucosamine 6-phosphate in the cytoplasm. phosphoglucosamine mutase (EC 5.4.2.10), encoded by ERR1022353.contigs.RAST.CDS.725 or ERR1022353.contigs.RAST.CDS.5119 or ERR1022353.contigs.RAST.CDS.4820.
- Glycerol 3-phosphate + Stearoyl-CoA (n-C18:0CoA) -> 1-octadecanoyl-sn-glycerol 3-phosphate + CoA in the cytoplasm. Stearoyl-glycerol-3-phosphate O-acyltransferase, encoded by ERR1022353.contigs.RAST.CDS.3884 and ERR1022353.contigs.RAST.CDS.92.
- Glycerol 3-phosphate + Tetradecanoyl-CoA (n-C14:0CoA) <-> 1-tetradecanoyl-sn-glycerol 3-phosphate + CoA in the cytoplasm. Tetradecanoyl-CoA(myristoyl)-glycerol-3-phosphate O-acyltransferase, encoded by ERR1022353.contigs.RAST.CDS.3884 and ERR1022353.contigs.RAST.CDS.92.
- dTDP-4-dehydro-6-deoxy-alpha-D-glucose(2-) + L-glutamate -> 2-Oxoglutarate + dTDP-4-amino-4,6-dideoxy-D-galactose in the cytoplasm. dTDP-4-amino-4,6-dideoxy-D-glucose transaminase (EC 2.6.1.59), encoded by ERR1022353.contigs.RAST.CDS.583.
- dTDP-4-dehydro-6-deoxy-alpha-D-glucose(2-) -> dTDP-4-dehydro-6-deoxy-L-mannose(2-) in the cytoplasm. DTDP-4-Dehydrorhamnose 3, 5-Epimerase (EC 5.1.3.13), encoded by ERR1022353.contigs.RAST.CDS.4847.
- H+ + NADPH + UDP-N-acetyl-3-O-(1-carboxyvinyl)-D-glucosamine -> NADP+ + UDP-N-acetylmuramate in the cytoplasm. UDP-N-acetylenolpyruvoylglucosamine reductase (EC 1.1.1.158), encoded by ERR1022353.contigs.RAST.CDS.4251.
- L-alanine + ATP + UDP-N-acetylmuramate -> ADP + H+ + phosphate + UDP-N-acetylmuramoyl-L-alanine in the cytoplasm. UDP-N-acetylmuramoyl-L-alanine synthetase (EC 6.3.2.8), encoded by ERR1022353.contigs.RAST.CDS.5192.
- ATP + D-Glutamate + UDP-N-acetylmuramoyl-L-alanine -> ADP + H+ + phosphate + UDP-N-acetylmuramoyl-L-alanyl-D-glutamate in the cytoplasm. UDP-N-acetylmuramoyl-L-alanyl-D-glutamate synthetase (EC 6.3.2.9), encoded by ERR1022353.contigs.RAST.CDS.478 or ERR1022353.contigs.RAST.CDS.2170.
- meso-2,6-Diaminoheptanedioate + ATP + UDP-N-acetylmuramoyl-L-alanyl-D-glutamate -> ADP + H+ + phosphate + UDP-N-acetylmuramoyl-L-alanyl-D-gamma-glutamyl-meso-2,6-diaminopimelate in the cytoplasm. UDP-N-acetylmuramoyl-L-alanyl-D-glutamyl-meso-2,6-diaminopimelate synthetase (EC 6.3.2.13), encoded by ERR1022353.contigs.RAST.CDS.4200.
- D-Alanyl-D-alanine + ATP + UDP-N-acetylmuramoyl-L-alanyl-D-gamma-glutamyl-meso-2,6-diaminopimelate -> ADP + H+ + phosphate + UDP-N-acetylmuramoyl-L-alanyl-D-glutamyl-meso-2,6-diaminopimeloyl-D-alanyl-D-alanine in the cytoplasm. UDP-N-acetylmuramoyl-L-alanyl-D-glutamyl-meso-2,6-diaminopimeloyl-D-alanyl-D-alanine synthetase (EC 6.3.2.15), no gene assigned.
- Farnesyl diphosphate + 8 Isopentenyl diphosphate -> 8 Diphosphate + Undecaprenyl diphosphate in the cytoplasm. Undecaprenyl diphosphate synthase (EC 2.5.1.31), encoded by ERR1022353.contigs.RAST.CDS.4127 or ERR1022353.contigs.RAST.CDS.248.